# DAB2
Organism: Homo sapiens
Modification: phosphorylation
Evidence: text mining, prediction, high-throughput screens or automatic expansion of pathway diagrams; not curated as such by hand; the effect may be indirect
Protein name: Disabled homolog 2

Proteins and sites reported downstream:
DAB2: Ser723 [RLIMS-P; PMID 28876503]